Tetrahydrofolate interconversion in Dentipellis fragilis

Class: One-carbon metabolism. Proteins placed by automatic annotation (unreviewed entries).

Member: glycine hydroxymethyltransferase (EC 2.1.2.1). Genes: EVG20_g2903 (A0A4Y9Z840)
  (6R)-5,10-methylene-5,6,7,8-tetrahydrofolate + glycine + H2O = (6S)-5,6,7,8-tetrahydrofolate + L-serine [RHEA:15481]
Member: formate--tetrahydrofolate ligase (EC 6.3.4.3). Genes: EVG20_g7293 (A0A4Y9YFZ9)
  (6S)-5,6,7,8-tetrahydrofolate + formate + ATP = (6R)-10-formyltetrahydrofolate + ADP + phosphate [RHEA:20221]
Other members. Genes: EVG20_g2741 (A0A4Y9ZA45), EVG20_g1469 (A0A4Y9ZDQ5)
